Organism: Chenopodium quinoa
Source: MapMan bin assignment (PLAZA 5.0)

Genes assigned to this bin (2):
- AUR62036178
- LOC110737672 (phytosulfokine receptor 2-like)

MapMan bin: Phytohormone action > signalling peptides > NCRP (non-cysteine-rich-peptide) category > phytosulfokine activity > pythosulfokine peptide receptor (PSKR)
Identifier: 11.10.1.2.2
Parent bin: Phytohormone action > signalling peptides > NCRP (non-cysteine-rich-peptide) category > phytosulfokine activity
